Pathway: Glucosinolate biosynthesis - Ricinus communis (castor bean)
KEGG pathway rcu00966
Organism: Ricinus communis (castor bean) (Eukaryotes > Plants > Eudicots > Spurge family)
Genes are placed on KEGG's reference pathway by orthology. The organism may not use every step.
Class: Metabolism > Biosynthesis of other secondary metabolites

[Reactions]
  L-Leucine <=> 4-Methyl-2-oxopentanoate. L-Leucine + 2-Oxoglutarate <=> 4-Methyl-2-oxopentanoate + L-Glutamate (R01090, EC 2.6.1.42). Catalysed by branched-chain amino acid aminotransferase: 8267663, 8268869, 8265233, 8265235, 8265234.
  L-Valine <=> 3-Methyl-2-oxobutanoic acid. L-Valine + 2-Oxoglutarate <=> 3-Methyl-2-oxobutanoic acid + L-Glutamate (R01214, EC 2.6.1.42). Catalysed by branched-chain amino acid aminotransferase: 8267663, 8268869, 8265233, 8265235, 8265234.
  L-Isoleucine <=> (S)-3-Methyl-2-oxopentanoic acid. L-Isoleucine + 2-Oxoglutarate <=> (S)-3-Methyl-2-oxopentanoic acid + L-Glutamate (R02199, EC 2.6.1.42). Catalysed by branched-chain amino acid aminotransferase: 8267663, 8268869, 8265233, 8265235, 8265234.
  Indolylmethylthiohydroximate => Indolylmethyl-desulfoglucosinolate. Indolylmethylthiohydroximate + UDP-glucose <=> Indolylmethyl-desulfoglucosinolate + UDP (R08164, EC 2.4.1.195). Catalysed by N-hydroxythioamide S-beta-glucosyltransferase: 8270386.
  2-(2'-Methylthio)ethylmalic acid <=> 3-(2'-Methylthio)ethylmalic acid (R08620, EC 4.2.1.170). Catalysed by 3-isopropylmalate/(R)-2-methylmalate dehydratase large subunit: 8265721, 8265722.
  2-Oxo-5-methylthiopentanoic acid <=> Homomethionine. 2-Oxo-5-methylthiopentanoic acid + L-Amino acid <=> Homomethionine + 2-Oxo acid (R08622, EC 2.6.1.-). Catalysed by branched-chain amino acid aminotransferase: 8267663, 8268869, 8265233, 8265235, 8265234.
  4-Methylthiobutylthiohydroximate => 3-Methylthiopropyl-desulfoglucosinolate. 4-Methylthiobutylthiohydroximate + UDP-glucose <=> 3-Methylthiopropyl-desulfoglucosinolate + UDP (R08668, EC 2.4.1.195). Catalysed by N-hydroxythioamide S-beta-glucosyltransferase: 8270386.
  2-(3'-Methylthio)propylmalic acid <=> 3-(3'-Methylthio)propylmalic acid (R08624, EC 4.2.1.170). Catalysed by 3-isopropylmalate/(R)-2-methylmalate dehydratase large subunit: 8265721, 8265722.
  2-Oxo-6-methylthiohexanoic acid <=> Dihomomethionine. 2-Oxo-6-methylthiohexanoic acid + L-Amino acid <=> Dihomomethionine + 2-Oxo acid (R08626, EC 2.6.1.-). Catalysed by branched-chain amino acid aminotransferase: 8267663, 8268869, 8265233, 8265235, 8265234.
  2-(4'-Methylthio)butylmalic acid <=> 3-(4'-Methylthio)butylmalic acid (R08628, EC 4.2.1.170). Catalysed by 3-isopropylmalate/(R)-2-methylmalate dehydratase large subunit: 8265721, 8265722.
  2-(5'-Methylthio)pentylmalic acid <=> 3-(5'-Methylthio)pentylmalic acid (R08634, EC 4.2.1.170). Catalysed by 3-isopropylmalate/(R)-2-methylmalate dehydratase large subunit: 8265721, 8265722.
  2-(6'-Methylthio)hexylmalic acid <=> 3-(6'-Methylthio)hexylmalic acid (R08641, EC 4.2.1.170). Catalysed by 3-isopropylmalate/(R)-2-methylmalate dehydratase large subunit: 8265721, 8265722.
  2-(7'-Methylthio)heptylmalic acid <=> 3-(7'-Methylthio)heptylmalic acid (R08645, EC 4.2.1.170). Catalysed by 3-isopropylmalate/(R)-2-methylmalate dehydratase large subunit: 8265721, 8265722.
  L-Valine => (E)-2-Methylpropanal oxime. L-Valine + 2 Oxygen + 2 [Reduced NADPH---hemoprotein reductase] <=> (E)-2-Methylpropanal oxime + 2 [Oxidized NADPH---hemoprotein reductase] + CO2 + 3 H2O (R08663, EC 1.14.14.38). Catalysed by valine N-monooxygenase: 8273208.
  Phenylacetothiohydroximate => Benzyl-desulfoglucosinolate. UDP-glucose + Phenylacetothiohydroximate <=> UDP + Desulfoglucotropeolin (R03213, EC 2.4.1.195). Catalysed by N-hydroxythioamide S-beta-glucosyltransferase: 8270386.
